Organism: Arachis hypogaea. Proteins placed by automatic annotation (unreviewed entries).

Sub-pathway: isopentenyl diphosphate from (R)-mevalonate
Step 1 of 3: mevalonate kinase (EC 2.7.1.36). Genes: Ahy_B06g085484 (A0A444YUP3), Ahy_A06g030332 (A0A445CVX0)
  (R)-mevalonate + ATP = (R)-5-phosphomevalonate + ADP + H(+) [RHEA:17065]

Not placed at a step:
Other members. Genes: Ahy_B10g104267 (A0A444X537), Ahy_B08g092192 (A0A444Y3F1), Ahy_B08g092522 (A0A444Y458), Ahy_B05g074877 (A0A444YZZ8), Ahy_B04g070837 (A0A444ZJ89), Ahy_B03g064799 (A0A445A0D1), Ahy_B03g066762 (A0A445A4S9), Ahy_B02g061635 (A0A445ALG9), Ahy_A10g048878 (A0A445B658), Ahy_A08g038041 (A0A445BSF8), Ahy_A07g033491 (A0A445C9E1), Ahy_A07g034055 (A0A445CAU7), Ahy_A06g028497 (A0A445CR94), Ahy_A03g014619 (A0A445DY73)

Pathway: isopentenyl diphosphate biosynthesis via mevalonate pathway (isoprenoid biosynthesis) in Arachis hypogaea.
